A KEGG organism pathway
Organism: Streptomyces actuosus (Prokaryotes > Bacteria > Actinomycetota > Streptomyces)
Derived from the reference map by orthology, which does not show that the pathway is active here.
Only part of this genome's gene assignments is listed here.

Reaction sequence 1
Step 1: L-Ornithine <=> L-Glutamate 5-semialdehyde. L-Ornithine + 2-Oxoglutarate <=> L-Glutamate 5-semialdehyde + L-Glutamate (R00667, EC 2.6.1.13). Catalysed by ornithine--oxo-acid transaminase: rocD (DMT42_05140), DMT42_32500.
Step 2: L-Glutamate 5-semialdehyde <=> (S)-1-Pyrroline-5-carboxylate. L-Glutamate 5-semialdehyde <=> (S)-1-Pyrroline-5-carboxylate + H2O (R03314). Non-enzymatic.
Step 3: (S)-1-Pyrroline-5-carboxylate <=> L-Proline. L-Proline + NAD+ <=> (S)-1-Pyrroline-5-carboxylate + NADH + H+ (R01248, EC 1.5.1.2). Catalysed by pyrroline-5-carboxylate reductase: proC (DMT42_22060). Alternatively: L-Proline + NADP+ <=> (S)-1-Pyrroline-5-carboxylate + NADPH + H+ (R01251, EC 1.5.1.2). Catalysed by pyrroline-5-carboxylate reductase: proC.
Step 4: L-Proline => (S)-1-Pyrroline-5-carboxylate. L-Proline + Quinone <=> (S)-1-Pyrroline-5-carboxylate + Hydroquinone (R01253, EC 1.5.5.2). Catalysed by proline dehydrogenase: DMT42_27515.

Reaction sequence 2
Step 1: L-Glutamate => L-Glutamyl 5-phosphate. ATP + L-Glutamate <=> ADP + L-Glutamyl 5-phosphate (R00239, EC 2.7.2.11). Catalysed by glutamate 5-kinase: DMT42_13420.
Step 2: L-Glutamyl 5-phosphate => L-Glutamate 5-semialdehyde. L-Glutamate 5-semialdehyde + Orthophosphate + NADP+ <=> L-Glutamyl 5-phosphate + NADPH + H+ (R03313, EC 1.2.1.41). Catalysed by glutamate-5-semialdehyde dehydrogenase: DMT42_13410.
Step 3: L-Glutamate 5-semialdehyde <=> (S)-1-Pyrroline-5-carboxylate. L-Glutamate 5-semialdehyde <=> (S)-1-Pyrroline-5-carboxylate + H2O (R03314). Non-enzymatic.
Step 4: (S)-1-Pyrroline-5-carboxylate <=> L-Proline. Reaction R01251 (proC), as in step 3 of reaction sequence 1.

Reaction sequence 3 (genes listed for only part of it)
Step 1: L-Arginine => L-Ornithine. L-Arginine + H2O <=> L-Ornithine + Urea (R00551, EC 3.5.3.1). Catalysed by arginase: DMT42_31320. Alternatively: L-Arginine + 2 H2O <=> L-Ornithine + CO2 + 2 Ammonia (R13308, EC 3.5.3.27). Catalysed by arginine dihydrolase: DMT42_05135.
Step 2: L-Ornithine => Putrescine. Reaction R00670.

Reaction sequence 4 (genes listed for only part of it)
Step 1: L-Arginine => Agmatine. L-Arginine <=> Agmatine + CO2 (R00566, EC 4.1.1.19). Catalysed by arginine decarboxylase: DMT42_36290; arginine decarboxylase: DMT42_02655.
Step 2: Agmatine => Putrescine. Reaction R01157.
Step 3: New starting compound: S-Adenosyl-L-methionine => S-Adenosylmethioninamine. Reaction R00178.
Step 4: S-Adenosylmethioninamine + Putrescine => Spermidine. S-Adenosylmethioninamine + Putrescine <=> 5'-Methylthioadenosine + Spermidine (R01920, EC 2.5.1.16). Catalysed by spermidine synthase: DMT42_01735, DMT42_20865.

Reaction sequence 5 (genes listed for only part of it)
Step 1: Putrescine => N-Acetylputrescine. Reaction R01156.
Step 2: N-Acetylputrescine => N4-Acetylaminobutanal. N-Acetylputrescine + H2O + Oxygen <=> N4-Acetylaminobutanal + Ammonia + Hydrogen peroxide (R04025, EC 1.4.3.4). Catalysed by monoamine oxidase: DMT42_00815, DMT42_00890, DMT42_08030.
Step 3: N4-Acetylaminobutanal => 4-Acetamidobutanoate. N4-Acetylaminobutanal + NAD+ + H2O <=> 4-Acetamidobutanoate + NADH + H+ (R05050, EC 1.2.1.3). Catalysed by aldehyde dehydrogenase (NAD+): DMT42_02990, DMT42_07615, DMT42_21690, DMT42_24460.
Step 4: 4-Acetamidobutanoate => 4-Aminobutanoate. Reaction R01987.

Further reactions
* L-Glutamate 5-semialdehyde => L-Glutamate. L-Glutamate 5-semialdehyde + NADP+ + H2O <=> L-Glutamate + NADPH + H+ (R13148, EC 1.2.1.88). Catalysed by 1-pyrroline-5-carboxylate dehydrogenase: pruA (DMT42_27520).
* 4-Guanidinobutanamide => 4-Guanidinobutanoate. 4-Guanidinobutanamide + H2O <=> 4-Guanidinobutanoate + Ammonia (R03180, EC 3.5.1.4). Catalysed by amidase: DMT42_33535, DMT42_33820.
* Agmatine => N-Carbamoylputrescine. Agmatine + H2O <=> N-Carbamoylputrescine + Ammonia (R01416, EC 3.5.3.12). Catalysed by agmatine deiminase: DMT42_27575.
* 4-Aminobutyraldehyde => 4-Aminobutanoate. 4-Aminobutyraldehyde + NADP+ + H2O <=> 4-Aminobutanoate + NADPH + H+ (R01986, EC 1.2.1.3). Catalysed by aldehyde dehydrogenase (NAD+): DMT42_02990, DMT42_07615, DMT42_21690, DMT42_24460.
* 4-Aminobutyraldehyde => 4-Aminobutanoate. 4-Aminobutyraldehyde + NAD+ + H2O <=> 4-Aminobutanoate + NADH + H+ (R02549, EC 1.2.1.3). Catalysed by aldehyde dehydrogenase (NAD+): DMT42_02990, DMT42_07615, DMT42_21690, DMT42_24460.
* Creatinine <=> Creatine. Creatinine + H2O <=> Creatine (R01884, EC 3.5.2.10). Catalysed by creatinine amidohydrolase: DMT42_31890.
* Creatinine => N-Methylhydantoin. Creatinine + H2O <=> N-Methylhydantoin + Ammonia (R02922, EC 3.5.4.21). Catalysed by cytosine/creatinine deaminase: DMT42_23030.
* L-Glutamate 5-semialdehyde => L-Glutamate. L-Glutamate 5-semialdehyde + NAD+ + H2O <=> L-Glutamate + NADH + H+ (R00245, EC 1.2.1.88). Catalysed by 1-pyrroline-5-carboxylate dehydrogenase: pruA.
* (S)-1-Pyrroline-5-carboxylate => L-Glutamate. (S)-1-Pyrroline-5-carboxylate + NAD+ + 2 H2O <=> L-Glutamate + NADH + H+ (R00707, EC 1.2.1.88). Catalysed by 1-pyrroline-5-carboxylate dehydrogenase: pruA.
* L-1-Pyrroline-3-hydroxy-5-carboxylate => Hydroxyproline. Hydroxyproline + NAD+ <=> L-1-Pyrroline-3-hydroxy-5-carboxylate + NADH + H+ (R03291, EC 1.5.1.2). Catalysed by pyrroline-5-carboxylate reductase: proC.
* L-1-Pyrroline-3-hydroxy-5-carboxylate => Hydroxyproline. Hydroxyproline + NADP+ <=> L-1-Pyrroline-3-hydroxy-5-carboxylate + NADPH + H+ (R03293, EC 1.5.1.2). Catalysed by pyrroline-5-carboxylate reductase: proC.
* L-4-Hydroxyglutamate semialdehyde => L-erythro-4-Hydroxyglutamate. L-erythro-4-Hydroxyglutamate + NADH + H+ <=> L-4-Hydroxyglutamate semialdehyde + NAD+ + H2O (R05051, EC 1.2.1.88). Catalysed by 1-pyrroline-5-carboxylate dehydrogenase: pruA.
* L-erythro-4-Hydroxyglutamate => (4R)-4-Hydroxy-2-oxoglutarate. L-erythro-4-Hydroxyglutamate + 2-Oxoglutarate <=> (4R)-4-Hydroxy-2-oxoglutarate + L-Glutamate (R05052, EC 2.6.1.1). Catalysed by aspartate aminotransferase: DMT42_23085.
* L-1-Pyrroline-3-hydroxy-5-carboxylate => L-erythro-4-Hydroxyglutamate. L-1-Pyrroline-3-hydroxy-5-carboxylate + NAD+ + 2 H2O <=> L-erythro-4-Hydroxyglutamate + NADH + H+ (R04444, EC 1.2.1.88). Catalysed by 1-pyrroline-5-carboxylate dehydrogenase: pruA.
* L-1-Pyrroline-3-hydroxy-5-carboxylate => L-erythro-4-Hydroxyglutamate. L-1-Pyrroline-3-hydroxy-5-carboxylate + NADP+ + 2 H2O <=> L-erythro-4-Hydroxyglutamate + NADPH + H+ (R04445, EC 1.2.1.88). Catalysed by 1-pyrroline-5-carboxylate dehydrogenase: pruA.
* L-Proline <=> D-Proline (R01255, EC 5.1.1.4). Catalysed by proline racemase: DMT42_11370.

Other genes on the map
* speB (DMT42_14560): agmatinase [K25365; EC 3.5.3.7, 3.5.3.10]

This pathway is Arginine and proline metabolism - Streptomyces actuosus.
KEGG pathway sact00330
Class: Metabolism > Amino acid metabolism

Modules complete in this genome
* Proline biosynthesis, glutamate => proline (M00015)
* Proline degradation, proline => glutamate (M00970)
* Proline metabolism (M00972)
